# Pantothenate and CoA biosynthesis - Pseudomonas alloputida
KEGG pathway pald00770
Organism: Pseudomonas alloputida (Prokaryotes > Bacteria > other Gammaproteobacteria > Pseudomonas)
Genes are placed on KEGG's reference pathway by orthology. The organism may not use every step.
Class: Metabolism > Metabolism of cofactors and vitamins

[Coenzyme A biosynthesis, pantothenate => CoA (module M00120, complete in this genome)]
1. Pantothenate => D-4'-Phosphopantothenate. ATP + Pantothenate <=> ADP + D-4'-Phosphopantothenate (R03018, EC 2.7.1.33). Catalysed by type III pantothenate kinase: LU682_002215.
2. D-4'-Phosphopantothenate => (R)-4'-Phosphopantothenoyl-L-cysteine. CTP + D-4'-Phosphopantothenate + L-Cysteine <=> CMP + Diphosphate + (R)-4'-Phosphopantothenoyl-L-cysteine (R04231, EC 6.3.2.5). Catalysed by phosphopantothenoylcysteine decarboxylase / phosphopantothenate---cysteine ligase: coaBC (LU682_029025).
3. (R)-4'-Phosphopantothenoyl-L-cysteine => Pantetheine 4'-phosphate. (R)-4'-Phosphopantothenoyl-L-cysteine <=> Pantetheine 4'-phosphate + CO2 (R03269, EC 4.1.1.36). Catalysed by phosphopantothenoylcysteine decarboxylase / phosphopantothenate---cysteine ligase: coaBC.
4. Pantetheine 4'-phosphate <=> Dephospho-CoA. ATP + Pantetheine 4'-phosphate <=> Diphosphate + Dephospho-CoA (R03035, EC 2.7.7.3). Catalysed by pantetheine-phosphate adenylyltransferase: coaD (LU682_027845).
5. Dephospho-CoA => CoA. ATP + Dephospho-CoA <=> ADP + CoA (R00130, EC 2.7.1.24). Catalysed by dephospho-CoA kinase: coaE (LU682_003395).

[Pyrimidine degradation, uracil => beta-alanine, thymine => 3-aminoisobutanoate (module M00046, complete in this genome)]
1. Uracil <=> 5,6-Dihydrouracil. 5,6-Dihydrouracil + NAD+ <=> Uracil + NADH + H+ (R00977, EC 1.3.1.1). Catalysed by dihydropyrimidine dehydrogenase (NAD+) subunit PreT: LU682_009875; dihydropyrimidine dehydrogenase (NAD+) subunit PreA: preA (LU682_009870).
2. 5,6-Dihydrouracil => 3-Ureidopropionate. 5,6-Dihydrouracil + H2O <=> 3-Ureidopropionate (R02269, EC 3.5.2.2). Catalysed by dihydropyrimidinase: hydA (LU682_009880).
3. 3-Ureidopropionate => beta-Alanine. 3-Ureidopropionate + H2O <=> beta-Alanine + CO2 + Ammonia (R00905, EC 3.5.1.6). Catalysed by beta-ureidopropionase / N-carbamoyl-L-amino-acid hydrolase: LU682_003280, LU682_009890.
4. New starting compound: Thymine => (R)-5,6-Dihydrothymine. (R)-5,6-Dihydrothymine + NAD+ <=> Thymine + NADH + H+ (R11026, EC 1.3.1.1). Catalysed by dihydropyrimidine dehydrogenase (NAD+) subunit PreT: LU682_009875; dihydropyrimidine dehydrogenase (NAD+) subunit PreA: preA.
5. (R)-5,6-Dihydrothymine => (R)-3-Ureidoisobutyrate. (R)-5,6-Dihydrothymine + H2O <=> (R)-3-Ureidoisobutyrate (R03055, EC 3.5.2.2). Catalysed by dihydropyrimidinase: hydA.
6. (R)-3-Ureidoisobutyrate => (R)-3-Amino-2-methylpropanoate. (R)-3-Ureidoisobutyrate + H2O <=> (R)-3-Amino-2-methylpropanoate + CO2 + Ammonia (R04666, EC 3.5.1.6). Catalysed by beta-ureidopropionase / N-carbamoyl-L-amino-acid hydrolase: LU682_003280, LU682_009890.

[Pantothenate biosynthesis, valine/L-aspartate => pantothenate (module M00119, partly present)]
1. L-Valine <=> 3-Methyl-2-oxobutanoic acid. L-Valine + 2-Oxoglutarate <=> 3-Methyl-2-oxobutanoic acid + L-Glutamate (R01214, EC 2.6.1.42). Catalysed by branched-chain amino acid aminotransferase: LU682_012460.
2. 3-Methyl-2-oxobutanoic acid => 2-Dehydropantoate. 5,10-Methylenetetrahydrofolate + 3-Methyl-2-oxobutanoic acid + H2O <=> Tetrahydrofolate + 2-Dehydropantoate (R01226, EC 2.1.2.11). Catalysed by 3-methyl-2-oxobutanoate hydroxymethyltransferase: panB (LU682_025620).
3. 2-Dehydropantoate <=> (R)-Pantoate. (R)-Pantoate + NADP+ <=> 2-Dehydropantoate + NADPH + H+ (R02472, EC 1.1.1.169). Catalysed by 2-dehydropantoate 2-reductase: LU682_024630, LU682_015740, LU682_019350.
4. New starting compound: L-Aspartate => beta-Alanine. Reaction R00489. No gene is listed for this step.
5. (R)-Pantoate + beta-Alanine => Pantothenate. ATP + (R)-Pantoate + beta-Alanine <=> AMP + Diphosphate + Pantothenate (R02473, EC 6.3.2.1). Catalysed by pantoate--beta-alanine ligase: panC (LU682_025625).

[Further reactions]
  3-Aminopropanal => beta-Alanine. 3-Aminopropanal + NAD+ + H2O <=> beta-Alanine + NADH + H+ (R00904, EC 1.2.1.3). Catalysed by aldehyde dehydrogenase (NAD+): LU682_013865.
  Pantetheine 4'-phosphate <=> Dephospho-CoA. Dephospho-CoA + H2O <=> Pantetheine 4'-phosphate + AMP (R03036, EC 3.6.1.9). Catalysed by nucleoside triphosphate diphosphatase: mazG (LU682_022880).
  Acyl-carrier protein => Pantetheine 4'-phosphate + Apo-[acyl-carrier protein]. Acyl-carrier protein + H2O <=> Pantetheine 4'-phosphate + Apo-[acyl-carrier protein] (R01623, EC 3.1.4.14). Catalysed by acyl carrier protein phosphodiesterase: LU682_004930.
  Pyruvate => (S)-2-Acetolactate. (S)-2-Acetolactate + CO2 <=> 2 Pyruvate (R00226, EC 2.2.1.6). Catalysed by acetolactate synthase I/II/III large subunit: LU682_024410, LU682_025520, LU682_006095, LU682_013190; acetolactate synthase I/III small subunit: ilvN (LU682_025515).
  (S)-2-Acetolactate => (R)-2,3-Dihydroxy-3-methylbutanoate. (R)-2,3-Dihydroxy-3-methylbutanoate + NADP+ <=> (S)-2-Acetolactate + NADPH + H+ (R04439, EC 1.1.1.86). Catalysed by ketol-acid reductoisomerase: ilvC (LU682_025510).
  (R)-2,3-Dihydroxy-3-methylbutanoate => 3-Methyl-2-oxobutanoic acid. (R)-2,3-Dihydroxy-3-methylbutanoate <=> 3-Methyl-2-oxobutanoic acid + H2O (R04441, EC 4.2.1.9). Catalysed by dihydroxy-acid dehydratase: ilvD (LU682_027870).
  Pantetheine => Pantetheine 4'-phosphate. ATP + Pantetheine <=> ADP + Pantetheine 4'-phosphate (R02971, EC 2.7.1.33). Catalysed by type III pantothenate kinase: LU682_002215.
  N-((R)-Pantothenoyl)-L-cysteine => (R)-4'-Phosphopantothenoyl-L-cysteine. ATP + N-((R)-Pantothenoyl)-L-cysteine <=> ADP + (R)-4'-Phosphopantothenoyl-L-cysteine (R04391, EC 2.7.1.33). Catalysed by type III pantothenate kinase: LU682_002215.

[Modules complete in this genome]
  Valine/isoleucine biosynthesis, pyruvate => valine / 2-oxobutanoate => isoleucine (M00019)
  Pyrimidine degradation, uracil => beta-alanine, thymine => 3-aminoisobutanoate (M00046)
  Coenzyme A biosynthesis, pantothenate => CoA (M00120)
